Pentose phosphate pathway in Akkermansia muciniphila ATCC BAA-835

Genome GCF_000020225.1 (Verrucomicrobiota); 4 of 8 orthologous groups present.

- Pgl, 6-phosphogluconolactonase (COG0363; EC 3.1.1.31): AMUC_RS09725 (WP_102734592.1, 247 aa)
- Rpe, Ribulose-5-phosphate 3-epimerase (COG0036; EC 5.1.3.1): AMUC_RS08825 (WP_012420687.1, 217 aa)
- RpiB, Ribose 5-phosphate isomerase B (COG0698; EC 5.3.1.6): AMUC_RS08705 (WP_099421501.1, 562 aa)
- TktA, Transketolase (COG0021; EC 2.2.1.1): AMUC_RS02905 (WP_042447629.1, 667 aa)
Not found in this genome: Zwf (COG0364), Gnd (COG0362), RpiA (COG0120), TalB (COG0176)
